Glycolysis / Gluconeogenesis in Oleispira sp.
Subsystem of Oleispira_sp__MAG_03__testmultiplegenomes_RAST_fbamodel_SEED_model (TheMEMOLab/SalmonMicrobialGenomeAtlas_SMGA), a genome-scale metabolic model of Oleispira sp.. It holds 15 reactions and 18 genes.
The model file names no subsystems; reactions are grouped by the subsystem or pathway that their identifiers have in BiGG, VMH, KEGG or MetaCyc, so a group may be only a fragment of its pathway.

1. ATP oxaloacetate carboxy lyase transphosphorylatingphosphoenolpyruvate forming, EC 4.1.1.49
   ATP + Oxaloacetate -> ADP + CO2 + Phosphoenolpyruvate  (cytosol_0)
   Genes: Oleispira_sp._MAG_03__testmultiplegenomes.RAST.CDS.823

2. 2 phospho D glycerate hydro lyase phosphoenolpyruvate forming, EC 4.2.1.11
   2-Phospho-D-glycerate <-> H2O + Phosphoenolpyruvate  (cytosol_0)
   Genes: Oleispira_sp._MAG_03__testmultiplegenomes.RAST.CDS.206

3. Acetaldehyde:NAD+ oxidoreductase, EC 1.2.1.3, 1.2.1.5
   H2O + NAD + Acetaldehyde -> NADH + Acetate + 2 H+  (cytosol_0)
   Genes: Oleispira_sp._MAG_03__testmultiplegenomes.RAST.CDS.2709 or Oleispira_sp._MAG_03__testmultiplegenomes.RAST.CDS.321

4. Acetate:CoA ligase (AMP-forming), EC 6.2.1.1
   ATP + CoA + Acetate -> PPi + AMP + Acetyl-CoA + H+  (cytosol_0)
   Genes: Oleispira_sp._MAG_03__testmultiplegenomes.RAST.CDS.2214 or Oleispira_sp._MAG_03__testmultiplegenomes.RAST.CDS.9

5. beta-D-Glucose 6-phosphate ketol-isomerase, EC 5.3.1.9
   beta-D-Glucose 6-phosphate <-> D-fructose-6-phosphate  (cytosol_0)
   Genes: Oleispira_sp._MAG_03__testmultiplegenomes.RAST.CDS.1699

6. 2-Phospho-D-glycerate 2,3-phosphomutase, EC 5.4.2.1, 5.4.2.11, 5.4.2.12
   2-Phospho-D-glycerate <-> 3-Phosphoglycerate  (cytosol_0)
   Genes: Oleispira_sp._MAG_03__testmultiplegenomes.RAST.CDS.70

7. ATP:3-phospho-D-glycerate 1-phosphotransferase, EC 2.7.2.3
   ATP + 3-Phosphoglycerate <-> ADP + 1,3-Bisphospho-D-glycerate  (cytosol_0)
   Genes: Oleispira_sp._MAG_03__testmultiplegenomes.RAST.CDS.2645

8. D-Glyceraldehyde-3-phosphate:NAD+ oxidoreductase(phosphorylating), EC 1.2.1.12, 1.2.1.59
   NAD + Phosphate + Glyceraldehyde3-phosphate <-> NADH + H+ + 1,3-Bisphospho-D-glycerate  (cytosol_0)
   Genes: Oleispira_sp._MAG_03__testmultiplegenomes.RAST.CDS.971

9. D-Glyceraldehyde-3-phosphate:NADP+ oxidoreductase(phosphorylating), EC 1.2.1.13, 1.2.1.59
   NADPH + H+ + 1,3-Bisphospho-D-glycerate -> NADP + Phosphate + Glyceraldehyde3-phosphate  (cytosol_0)
   Genes: Oleispira_sp._MAG_03__testmultiplegenomes.RAST.CDS.2239

10. D glyceraldehyde 3 phosphate aldose ketose isomerase, EC 5.3.1.1
   Glyceraldehyde3-phosphate <-> Glycerone-phosphate  (cytosol_0)
   Genes: Oleispira_sp._MAG_03__testmultiplegenomes.RAST.CDS.3353

11. Acetaldehyde:NADP+ oxidoreductase, EC 1.2.1.3, 1.2.1.4, 1.2.1.5
   H2O + NADP + Acetaldehyde -> NADPH + Acetate + 2 H+  (cytosol_0)
   Genes: Oleispira_sp._MAG_03__testmultiplegenomes.RAST.CDS.1252

12. alpha-D-Glucose 1-phosphate 1,6-phosphomutase, EC 5.4.2.2, 5.4.2.5
   D-glucose-6-phosphate -> Glucose-1-phosphate  (cytosol_0)
   Genes: unknown gene

13. 2-(alpha-Hydroxyethyl)thiamine diphosphate:lipoamide, EC 1.2.4.1
   Lipoamide + 2-Hydroxyethyl-ThPP -> TPP + S-Acetyldihydrolipoamide  (cytosol_0)
   Genes: Oleispira_sp._MAG_03__testmultiplegenomes.RAST.CDS.2101

14. pyruvate thiamin diphosphate acetaldehydetransferase decarboxylating, EC 1.2.4.1, 2.2.1.6, 4.1.1.1
   Pyruvate + TPP + H+ -> CO2 + 2-Hydroxyethyl-ThPP  (cytosol_0)
   Genes: (Oleispira_sp._MAG_03__testmultiplegenomes.RAST.CDS.3113 and (Oleispira_sp._MAG_03__testmultiplegenomes.RAST.CDS.1387 or Oleispira_sp._MAG_03__testmultiplegenomes.RAST.CDS.3114)) or Oleispira_sp._MAG_03__testmultiplegenomes.RAST.CDS.2101

15. acetyl-CoA:enzyme N6-(dihydrolipoyl)lysine S-acetyltransferase, EC 2.3.1.12
   CoA + S-Acetyldihydrolipoamide -> Acetyl-CoA + Dihydrolipoamide  (cytosol_0)
   Genes: Oleispira_sp._MAG_03__testmultiplegenomes.RAST.CDS.2102